Molybdopterin biosynthesis in Otolemur garnettii

Class: Cofactor biosynthesis. Proteins placed by automatic annotation (unreviewed entries).

Member: molybdopterin synthase (EC 2.8.1.12). Genes: MOCS2 (H0X442)
  2 [molybdopterin-synthase sulfur-carrier protein]-C-terminal-Gly-aminoethanethioate + cyclic pyranopterin phosphate + H2O = molybdopterin + 2 [molybdopterin-synthase sulfur-carrier protein]-C-terminal Gly-Gly + 2 H(+) [RHEA:26333]
Member: molybdopterin molybdotransferase (EC 2.10.1.1); molybdopterin adenylyltransferase (EC 2.7.7.75). Genes: ENSOGAG00000005167.2 (H0WRH0)
  adenylyl-molybdopterin + molybdate = Mo-molybdopterin + AMP + H(+) [RHEA:35047]
  molybdopterin + ATP + H(+) = adenylyl-molybdopterin + diphosphate [RHEA:31331]
Member: molybdopterin-synthase adenylyltransferase (EC 2.7.7.80); molybdopterin synthase sulfurtransferase (EC 2.8.1.11). Genes: MOCS3 (H0XRE9)
  [molybdopterin-synthase sulfur-carrier protein]-C-terminal Gly-Gly + ATP + H(+) = [molybdopterin-synthase sulfur-carrier protein]-C-terminal Gly-Gly-AMP + diphosphate [RHEA:43616]
  [molybdopterin-synthase sulfur-carrier protein]-C-terminal Gly-Gly-AMP + S-sulfanyl-L-cysteinyl-[cysteine desulfurase] + AH2 = [molybdopterin-synthase sulfur-carrier protein]-C-terminal-Gly-aminoethanethioate + L-cysteinyl-[cysteine desulfurase] + A + AMP + 2 H(+) [RHEA:48612]
Member: cyclic pyranopterin monophosphate synthase (EC 4.6.1.17); GTP 3',8-cyclase (EC 4.1.99.22). Genes: ENSOGAG00000002659.2 (H0WL74)
  (8S)-3',8-cyclo-7,8-dihydroguanosine 5'-triphosphate = cyclic pyranopterin phosphate + diphosphate [RHEA:49580]
  GTP + AH2 + S-adenosyl-L-methionine = (8S)-3',8-cyclo-7,8-dihydroguanosine 5'-triphosphate + 5'-deoxyadenosine + L-methionine + A + H(+) [RHEA:49576]
